# Multi-process regulation > phosphatidylinositol and inositol phosphate system > degradation > inositol-phosphate monophosphatase (IMPL)

Organism: Triticum turgidum
Source: MapMan bin assignment (PLAZA 5.0)

Genes assigned to this bin (1):
- TRITD6Av1G065600

Identifier: 27.5.2.2
Parent bin: Multi-process regulation > phosphatidylinositol and inositol phosphate system > degradation
